Organism: Homo sapiens
Evidence: text mining, prediction, high-throughput screens or automatic expansion of pathway diagrams; not curated as such by hand

Text-mined or predicted regulation:
- Transcription factors without a cited paper, each regulates transcription of [this gene product]: CTCF, EGR1, ETS1, FOS [PAZAR, DoRothEA confidence D]; MYC [RegNetwork, TRED, DoRothEA confidence D]; SREBF1 [ARACNe-GTEx, HOCOMOCO, JASPAR, ReMap, DoRothEA confidence B]; ZEB1 [ENCODE-proximal]

Target: ARFIP2
Identifier: P53365
Protein name: Arfaptin-2